# Lipid metabolism > lipid trafficking > endoplasmic reticulum-plastid lipid transfer > TGD lipid importer complex > ATPase component TGD3

Organism: Cucumis sativus
Source: MapMan bin assignment (MapMan store resource 536)

Genes assigned to this bin (1):
- csav3_1g044650

Identifier: 5.7.3.2.3
Parent bin: Lipid metabolism > lipid trafficking > endoplasmic reticulum-plastid lipid transfer > TGD lipid importer complex
